Sulfur metabolism - Antechinus flavipes (yellow-footed antechinus)
KEGG pathway afz00920
Organism: Antechinus flavipes (yellow-footed antechinus) (Eukaryotes > Animals > Mammals > other Metatheria)
Derived from the reference map by orthology, which does not show that the pathway is active here.
Class: Metabolism > Energy metabolism

Reactions
- 3'-Phosphoadenylyl sulfate => Adenylyl sulfate. 3'-Phosphoadenylyl sulfate + H2O <=> Adenylyl sulfate + Orthophosphate (R00508, EC 3.1.3.7). Catalysed by 3'(2'), 5'-bisphosphate nucleotidase: BPNT1 (127562502).
- Sulfite => Sulfate. Sulfite + Oxygen + H2O <=> Sulfate + Hydrogen peroxide (R00533, EC 1.8.3.1). Catalysed by sulfite oxidase: SUOX (127564949).
- Hydrogen sulfide => S-Sulfanylglutathione. Hydrogen sulfide + Glutathione + Quinone <=> S-Sulfanylglutathione + Hydroquinone (R11929, EC 1.8.5.8). Catalysed by eukaryotic sulfide quinone oxidoreductase: SQOR (127549346).
- S-Sulfanylglutathione => Sulfite. S-Sulfanylglutathione + Oxygen + H2O <=> Glutathione + Sulfite (R08678, EC 1.13.11.18). Catalysed by sulfur dioxygenase: ETHE1 (127556409).
- Methanethiol => Hydrogen sulfide. Methanethiol + Oxygen + H2O <=> Hydrogen sulfide + Formaldehyde + Hydrogen peroxide (R01851, EC 1.8.3.4). Catalysed by methanethiol oxidase: SELENBP1 (127559075).
- Thiosulfate => Sulfite. Thiosulfate + Cyanide ion <=> Sulfite + Thiocyanate (R01931, EC 2.8.1.1). Catalysed by thiosulfate/3-mercaptopyruvate sulfurtransferase: MPST (127538155), TST (127538156).
